Pathway: Carbapenem biosynthesis - Wenzhouxiangella sp. AB-CW3
KEGG pathway wez00332
Organism: Wenzhouxiangella sp. AB-CW3 (Prokaryotes > Bacteria > other Gammaproteobacteria > Wenzhouxiangella)
Projected from a reference pathway through KEGG orthologs, so not all of it need apply to this organism.
Class: Metabolism > Biosynthesis of other secondary metabolites

Reactions:
* L-Glutamate => L-Glutamyl 5-phosphate. ATP + L-Glutamate <=> ADP + L-Glutamyl 5-phosphate (R00239, EC 2.7.2.11). Catalysed by glutamate 5-kinase: IC757_09775.
* L-Glutamyl 5-phosphate => L-Glutamate 5-semialdehyde. L-Glutamate 5-semialdehyde + Orthophosphate + NADP+ <=> L-Glutamyl 5-phosphate + NADPH + H+ (R03313, EC 1.2.1.41). Catalysed by glutamate-5-semialdehyde dehydrogenase: IC757_09770.
